A KEGG organism pathway
Organism: Pseudomonas bubulae (Prokaryotes > Bacteria > other Gammaproteobacteria > Pseudomonas)
The steps and any description are KEGG's general ones. This genome's genes are matched to them by orthology.
Only part of this genome's gene assignments is listed here.

## Reactions
D-Fructose 1,6-bisphosphate <=> D-Glyceraldehyde 3-phosphate. D-Fructose 1,6-bisphosphate <=> Glycerone phosphate + D-Glyceraldehyde 3-phosphate (R01068, EC 4.1.2.13). Catalysed by fructose-bisphosphate aldolase, class II: fba (V6B39_05875).
D-Glyceraldehyde 3-phosphate <=> Glycerone phosphate (R01015, EC 5.3.1.1). Catalysed by triosephosphate isomerase (TIM): tpiA (V6B39_00245).
D-Fructose 1-phosphate <=> Glycerone phosphate + D-Glyceraldehyde (R02568, EC 4.1.2.13). Catalysed by fructose-bisphosphate aldolase, class II: fba.
D-Fructose 1-phosphate => D-Fructose 1,6-bisphosphate. ATP + D-Fructose 1-phosphate <=> ADP + D-Fructose 1,6-bisphosphate (R13203, EC 2.7.1.56). Catalysed by 1-phosphofructokinase: pfkB (V6B39_08000).

This pathway is Fructose and mannose metabolism - Pseudomonas bubulae.
KEGG pathway pbub00051
Class: Metabolism > Carbohydrate metabolism
